TCA cycle, glyoxylate bypass in Conchiformibius steedae DSM 2580

Genome GCF_014054725.1 (Betaproteobacteria); 2 of 2 orthologous groups present.

- AceA, Isocitrate lyase (COG2224; EC 4.1.3.1): H3L98_RS08835 (WP_027021698.1, 532 aa)
  D-threo-isocitrate = glyoxylate + succinate
- AceB, Malate synthase (COG2225; EC 2.3.3.9): H3L98_RS08840 (WP_027021699.1, 724 aa)
  glyoxylate + acetyl-CoA + H2O = (S)-malate + CoA + H(+)
